Streptomycin biosynthesis - Burkholderia gladioli ATCC 10248
KEGG pathway bgo00521
Organism: Burkholderia gladioli ATCC 10248 (Prokaryotes > Bacteria > Betaproteobacteria > Burkholderia)
The steps and any description are KEGG's general ones. This genome's genes are matched to them by orthology.
Class: Metabolism > Biosynthesis of other secondary metabolites

[dTDP-L-Rha biosynthesis, Glc-1P => dTDP-L-Rha (module M00793, complete in this genome)]
Step 1: D-Glucose 1-phosphate => dTDP-glucose. dTTP + D-Glucose 1-phosphate <=> Diphosphate + dTDP-glucose (R02328, EC 2.7.7.24). Catalysed by glucose-1-phosphate thymidylyltransferase: rfbA (BM43_5411), rfbA (BM43_2170).
Step 2: dTDP-glucose => dTDP-4-oxo-6-deoxy-D-glucose. dTDP-glucose <=> dTDP-4-oxo-6-deoxy-D-glucose + H2O (R06513, EC 4.2.1.46). Catalysed by dTDP-glucose 4,6-dehydratase: rfbB (BM43_5418), rfbB (BM43_2169).
Step 3: dTDP-4-oxo-6-deoxy-D-glucose <=> dTDP-4-dehydro-beta-L-rhamnose (R06514, EC 5.1.3.13). Catalysed by dTDP-4-dehydrorhamnose 3,5-epimerase: rfbC (BM43_5417), rfbC (BM43_2171).
Step 4: dTDP-4-dehydro-beta-L-rhamnose => dTDP-L-rhamnose. dTDP-L-rhamnose + NADP+ <=> dTDP-4-dehydro-beta-L-rhamnose + NADPH + H+ (R02777, EC 1.1.1.133). Catalysed by dTDP-4-dehydrorhamnose reductase: mat2B (BM43_7136), rfbD (BM43_2172).

[Further reactions]
  D-Glucose 1-phosphate <=> D-Glucose 6-phosphate (R08639, EC 5.4.2.2). Catalysed by phosphomannomutase / phosphoglucomutase: BM43_2191.
  1D-myo-Inositol 3-phosphate => myo-Inositol. 1D-myo-Inositol 3-phosphate + H2O <=> myo-Inositol + Orthophosphate (R01187, EC 3.1.3.25). Catalysed by myo-inositol-1(or 4)-monophosphatase: BM43_111, BM43_7110.
  myo-Inositol => 2,4,6/3,5-Pentahydroxycyclohexanone. myo-Inositol + NAD+ <=> 2,4,6/3,5-Pentahydroxycyclohexanone + NADH + H+ (R01183, EC 1.1.1.18). Catalysed by myo-inositol 2-dehydrogenase / D-chiro-inositol 1-dehydrogenase: BM43_2968, BM43_2969.
  D-Glucose => D-Glucose 6-phosphate. ATP + D-Glucose <=> ADP + D-Glucose 6-phosphate (R00299, EC 2.7.1.2). Catalysed by glucokinase: glk (BM43_2258).

[Modules complete in this genome]
  dTDP-L-Rha biosynthesis, Glc-1P => dTDP-L-Rha (M00793)
